EMBL GEMs Virgibacillus proomii V P: Glycolysis
Organism: Virgibacillus proomii V P
3 reactions and 2 genes.
The model file names no subsystems; reactions are grouped by the subsystem or pathway that their identifiers have in BiGG, VMH, KEGG or MetaCyc, so a group may be only a fragment of its pathway.

- ATP + 2 H+ + 2-Dehydro-D-gluconate -> ADP + 6-Phospho-2-dehydro-D-gluconate in the cytosol. Dehydrogluconokinase (EC 2.7.1.13), encoded by WP_077318672.1.
- Nicotinamide adenine dinucleotide phosphate - reduced + 6-Phospho-2-dehydro-D-gluconate <-> 6-Phospho-D-gluconate + 2 H+ + Nicotinamide adenine dinucleotide phosphate in the cytosol. Phosphogluconate 2 dehydrogenase (EC 1.1.1.43), encoded by WP_077318296.1.
- Flavin adenine dinucleotide oxidized [cytosol] + D-Gluconate [periplasm] <-> Flavin adenine dinucleotide reduced [cytosol] + 2-Dehydro-D-gluconate [periplasm]. GADktpp (EC 1.1.99.3), no gene assigned.